Protein translocation > endoplasmic reticulum > co-translational insertion system > Sec61 subcomplex > subunit gamma
Spirodela polyrhiza, MapMan bin assignment (MapMan store resource 545)

Identifier: 23.3.1.3.3
Parent bin: Protein translocation > endoplasmic reticulum > co-translational insertion system > Sec61 subcomplex

Genes assigned to this bin (3):
- spipo18g0023400
- spipo24g0028900
- spipo2g0005000
